# RNA processing > RNA modification > pseudouridylation > tRNA pseudouridine synthase (Pus10)

Organism: Utricularia gibba
Source: MapMan bin assignment (PLAZA 5.0)

Genes assigned to this bin (1):
- unitig_747.g21718

Identifier: 16.5.3.5
Parent bin: RNA processing > RNA modification > pseudouridylation
